Salmonella enterica subsp. enterica serovar Enteritidis str. EC20110356

Carbohydrate-active enzymes of this genome, by CAZy family (locus or protein name [GenBank protein]).
Taxonomy ID: 1243621
Lineage: cellular organisms; Bacteria; Pseudomonadati; Pseudomonadota; Gammaproteobacteria; Enterobacterales; Enterobacteriaceae; Salmonella; Salmonella enterica; Salmonella enterica subsp. enterica; Salmonella enterica subsp. enterica serovar Enteritidis
Glycoside Hydrolases (GH) in 48 proteins; GlycosylTransferases (GT) in 43 proteins; Carbohydrate Esterases (CE) in 3 proteins; Carbohydrate-Binding Modules (CBM) in 12 proteins

GH1 (2): AU18_20935 [AHO91564.1]; AU18_16790 [AHO90861.1]
GH3 (2): AU18_10645 [AHO89810.1]; AU18_12210 [AHO90082.1]
GH4 (2): AU18_23795 [AHO92027.1]; AU18_09980 [AHO89697.1]
GH8 (1): AU18_20000 [AHO91406.1]
GH13 (4): AU18_24525 [AHO92156.1]; AU18_08660 [AHO89460.1]; AU18_20295 (MalS) [AHO91456.1]; AU18_06065 [AHO89018.1]
GH18+CBM5 (1): AU18_00095 [AHO88007.1]
GH19 (1): AU18_06715 (fragment) [AHO89129.1]
GH19+CBM73 (1): AU18_01360 [AHO88229.1]
GH23 (5): AU18_15795 [AHO90684.1]; AU18_07160 (EmtA) [AHO89202.1]; AU18_25325 [AHO92277.1]; AU18_14505 [AHO90468.1]; AU18_17170 (MltC) [AHO90923.1]
GH23+CBM50+CBM50 (1): AU18_01505 (MltD) [AHO88250.1]
GH24 (3): AU18_15025 [AHO90552.1]; AU18_19925 (fragment) [AHO91394.1]; AU18_06625 [AHO89116.1]
GH31 (3): AU18_22270 [AHO91779.1]; AU18_20765 [AHO91542.1]; AU18_00230 [AHO88030.1]
GH33 (1): AU18_10395 [AHO89770.1]
GH37 (2): AU18_07175 (TreA) [AHO89205.1]; AU18_19915 (TreF) [AHO91392.1]
GH43 (1): AU18_00875 [AHO88141.1]
GH73 (2): AU18_20285 [AHO91455.1]; AU18_10800 (FlgJ) [AHO89838.1]
GH77 (1): AU18_19440 (MalQ) [AHO91305.1]
GH102 (1): AU18_16430 (MltA) [AHO90799.1]
GH103 (1): AU18_15540 [AHO90636.1]
GH105 (1): AU18_06350 [AHO89065.1]
GH108 (2): AU18_00085 [AHO88005.1]; AU18_08115 [AHO89361.1]
GH127 (1): AU18_20375 [AHO91471.1]
GH186 (2): AU18_10980 (MdoG) [AHO89870.1]; AU18_08305 (MdoD) [AHO89395.1]
GHnc (2): AU18_21055 [AHO91583.1]; AU18_10700 [AHO89820.1]
GT1 (1): AU18_15195 [AHO90582.1]
GT2 (10): AU18_03010 [AHO88515.1]; AU18_11775 [AHO90001.1]; AU18_11785 [AHO90003.1]; AU18_20545 [AHO91501.1]; AU18_11915 [AHO90028.1]; AU18_12910 [AHO90203.1]; AU18_11935 [AHO90032.1]; AU18_10975 [AHO89869.1]; AU18_20010 (BcsA) [AHO91408.1]; AU18_13475 (short fragment) [AHO90299.1]
GT4 (6): AU18_11780 [AHO90002.1]; AU18_20605 [AHO91513.1]; AU18_11860 [AHO90017.1]; AU18_20620 [AHO91516.1]; AU18_11890 [AHO90023.1]; AU18_20580 [AHO91508.1]
GT5 (1): AU18_19545 (GlgA) [AHO91326.1]
GT8 (2): AU18_20595 [AHO91511.1]; AU18_20600 [AHO91512.1]
GT9 (3): AU18_20625 [AHO91517.1]; AU18_20570 [AHO91506.1]; AU18_20565 [AHO91505.1]
GT19 (1): AU18_01340 (LpxB) [AHO88225.1]
GT20 (1): AU18_06255 [AHO89049.1]
GT26 (1): AU18_21750 [AHO91702.1]
GT28 (1): AU18_00755 (MurG) [AHO88119.1]
GT30 (1): AU18_20630 [AHO91518.1]
GT35 (2): AU18_19445 [AHO91306.1]; AU18_19540 [AHO91325.1]
GT51 (4): AU18_14290 [AHO90432.1]; AU18_19325 (MrcA) [AHO91285.1]; AU18_01125 (MrcB) [AHO88184.1]; AU18_18365 (MtgA) [AHO91125.1]
GT56 (1): AU18_21740 [AHO91700.1]
GT73 (1): AU18_20585 [AHO91509.1]
GT83 (1): AU18_12925 (ArnT) [AHO90206.1]
GT119 (2): AU18_00750 [AHO88118.1]; AU18_03420 [AHO88589.1]
GT120 (1): AU18_21745 [AHO91701.1]
GT121 (1): AU18_20575 [AHO91507.1]
GTnc (2): AU18_11925 [AHO90030.1]; AU18_23075 [AHO91909.1]
CE8 (1): AU18_04200 [AHO88710.1]
CE9 (1): AU18_03675 (NagA) [AHO88625.1]
CE11 (1): AU18_00785 (LpxC) [AHO88125.1]
CBM34+GH13 (1): AU18_02175 [AHO88366.1]
CBM48+GH13 (4): AU18_08655 [AHO89459.1]; AU18_08665 [AHO89461.1]; AU18_19560 [AHO91329.1]; AU18_19555 [AHO91328.1]
CBM50 (4): AU18_16040 (NlpD) [AHO90730.1]; AU18_06460 [AHO89086.1]; AU18_16715 [AHO90847.1]; AU18_15315 [AHO90603.1]